allantoin degradation to ureidoglycolate I (urea producing)

Organism: Salvia miltiorrhiza Bunge
Source: RedsageCyc enzyme list, placed on PMN pathways by enzyme name (computationally predicted pathway/genome database)

Identifier: PWY-5697
Pathway class: Allantoin Degradation
Evidence in the reference record: computational

Summary (from the reference record of this pathway):
Many organisms that degrade (S)-(+)-allantoin do so with the concomitant production of urea. There are two steps in which urea can form during allantoin degradation, and the first of them is the conversion of allantoate to (S)-ureidoglycolate (other organisms can perform this conversion with production of ammonia, see allantoin degradation to ureidoglycolate II (ammonia producing)). The enzyme responsible for this reaction is allantoicase, also known as allantoate amidinohydrolase. The urea that is formed is usually broken down to ammonia, either directly, by the enzyme urease, or in two steps, via the intermediate urea-1-carboxylate (see Urea Degradation).

Steps:
1. (S)-(+)-allantoin + H2O => H+ + allantoate (EC 3.5.2.5; ALLANTOINASE-RXN)
   enzyme: allantoinase, encoded by SMIL_00001239
2. H2O + allantoate => (S)-ureidoglycolate + urea (EC 3.5.3.4; ALLANTOICASE-RXN)
   no enzyme is linked to this step in the database

Genes (1): SMIL_00001239
